Organism: Fusarium acutatum. Proteins placed by automatic annotation (unreviewed entries).

Other members. Genes: FACUT_13433 (A0A8H4J977)

Pathway: IMP biosynthesis via salvage pathway (purine metabolism) in Fusarium acutatum.
